One subsystem of EMBL GEMs Streptomyces albidoflavus NRRL B 1271, a genome-scale metabolic model of Streptomyces albidoflavus NRRL B 1271: 11 reactions and 19 genes.
The model file names no subsystems; reactions are grouped by the subsystem or pathway that their identifiers have in BiGG, VMH, KEGG or MetaCyc, so a group may be only a fragment of its pathway.

- CoA + S Succinyldihydrolipoamide → Succinyl-CoA + Dihydrolipoamide in the cytosol. Oxoglutarate dehydrogenase (dihydrolipoamide S-succinyltransferase) (EC 2.3.1.61), encoded by WP_030306778.1.
- ATP + CoA + Succinate ⇌ ADP + Phosphate + Succinyl-CoA in the cytosol. Succinyl-CoA synthetase (ADP-forming) (EC 6.2.1.5), encoded by sucC and WP_030304865.1.
- Fumarate + Menaquinol 8 → Menaquinone 8 + Succinate in the cytosol. Fumarate reductase, encoded by (sdhC and OG330_RS20715 and sdhA and OG330_RS20705) or (sdhC and OG330_RS20715 and sdhA and WP_030305799.1).
- 2-Demethylmenaquinol 8 + Fumarate → 2-Demethylmenaquinone 8 + Succinate in the cytosol. Fumarate reductase (EC 1.3.99.1), encoded by (sdhC and OG330_RS20715 and sdhA and OG330_RS20705) or (sdhC and OG330_RS20715 and sdhA and WP_030305799.1).
- Fumarate + H2O ⇌ L-Malate in the cytosol. Fumarase (EC 4.2.1.2), encoded by WP_008414122.1 or OG330_RS21710.
- L-Malate + NAD+ ⇌ H+ + NADH + Oxaloacetate in the cytosol. Malate dehydrogenase (EC 1.1.1.37), encoded by WP_003948493.1.
- Acetyl-CoA + H2O + Oxaloacetate → Citrate + CoA + H+ in the cytosol. Citrate synthase (EC 2.3.3.3), encoded by OG330_RS22215 or WP_008409090.1 or OG330_RS12245.
- Citrate ⇌ Isocitrate in the cytosol. Aconitase (EC 4.2.1.3), encoded by WP_003951564.1.
- Isocitrate + NADP+ ⇌ 2-Oxoglutarate + CO2 + NADPH in the cytosol. Isocitrate dehydrogenase (NADP) (EC 1.1.1.42), encoded by OG330_RS27405 or WP_030307220.1.
- 2-Oxoglutarate + H+ → CO2 + Succinic semialdehyde in the cytosol. 2 oxoglutarate decarboxylase (EC 4.1.1.71), encoded by OG330_RS08655.
- FADH2 + Fumarate → FAD + Succinate in the cytosol. Succinate dehydrogenase (EC 1.3.5.1), encoded by WP_030305919.1 or (sdhC and OG330_RS20715 and sdhA and OG330_RS20705) or (sdhC and OG330_RS20715 and sdhA and WP_030305799.1).

Genes: WP_003951564.1, WP_030306778.1, OG330_RS22215, WP_008409090.1, OG330_RS12245, sdhC, OG330_RS20715, sdhA, OG330_RS20705, WP_030305799.1, WP_008414122.1, OG330_RS21710, OG330_RS27405, WP_030307220.1, WP_003948493.1, OG330_RS08655, WP_030305919.1, sucC, WP_030304865.1

Subsystem: Citric Acid Cycle